L-glutamate biosynthesis IV

Organism: Prunus avium
Source: SweetcherryCyc enzyme list, placed on PMN pathways by enzyme name (computationally predicted pathway/genome database)

Reaction steps:
1. L-glutamine + 2-oxoglutarate + NADH + H+ => 2 L-glutamate + NAD+ (EC 1.4.1.14; GLUTAMATE-SYNTHASE-NADH-RXN)
   enzyme: glutamate synthase, encoded by PAV_SC0001335.1_G110.1.MK

Genes (1): GLT1

Identifier: GLUGLNSYN-PWY
Synonyms: L-glutamate biosynthesis from L-glutamine
Pathway class: L-glutamate Biosynthesis
Part of: ammonia assimilation cycle I
Linked pathways: L-glutamine -> L-glutamine biosynthesis I
Evidence in the reference record: author statement, computational

Summary (from the reference record of this pathway):
Glutamate synthase (glutamine-oxoglutarate aminotransferase, GOGAT) is an important enzyme involved in ammonia (nitrogen) assimilation. Arabidopsis, like many other plants, has both NADH-dependent and Ferredoxin-dependent GOGAT (Fd-GOGAT). The ferredoxin-dependent GOGAT is the predominant form found in Arabidopsis (glutamate biosynthesis V).
